Organism: Microbacterium immunditiarum. Proteins placed by automatic annotation (unreviewed entries).

Sub-pathway: UMP from uracil
Step 1 of 1: uracil phosphoribosyltransferase (EC 2.4.2.9). Genes: upp (BJ991_001149, A0A7Y9GMM7)
  UMP + diphosphate = 5-phospho-alpha-D-ribose 1-diphosphate + uracil [RHEA:13017]

Pathway: UMP biosynthesis via salvage pathway (pyrimidine metabolism) in Microbacterium immunditiarum.
